Aminobenzoate degradation in Mycobacterium marseillense
Subsystem of 701042.4 (emmamglass/ProbioticsAndWomensHealth), a genome-scale metabolic model of Mycobacterium marseillense. It holds 12 reactions and 18 genes.
The model file names no subsystems; reactions are grouped by the subsystem or pathway that their identifiers have in BiGG, VMH, KEGG or MetaCyc, so a group may be only a fragment of its pathway.
The model names genes by KEGG entries, such as rdi:CMV14_14525. These are probably homologs, not this organism's own genes.

1. 5-carboxyvanillate 5-carboxy-lyase (vanillate-forming) (rxn16138_c)
   4-Hydroxy-5-methoxy-1,3-benzenedicarboxylate + H+ -> CO2 + Vanillate  (cytosol)
   Genes: rdi:CMV14_14525 or rsb:RS694_00765

2. vanillin:NAD oxidoreductase (rxn03969_c), EC 1.2.1.67
   Vanillin + H2O + NAD <-> NADH + 2 H+ + Vanillate  (cytosol)
   Genes: phr:C6569_00880

3. Benzoyl phosphate phosphohydrolase (rxn01034_c), EC 3.6.1.7
   Benzoyl phosphate + H2O -> Benzoate + Phosphate + H+  (cytosol)
   Genes: pecq:AD017_30410 or mmal:CKJ54_17120

4. Nitrile aminohydrolase (rxn03870_c), EC 3.5.5.1
   Cyanobenzene + 2 H2O <-> NH3 + Benzoate  (cytosol)
   Genes: mmal:CKJ54_19180

5. Anthranilate,Nadh:Oxygen Oxidoreductase (1,2-Hydroxylating, Deaminating, Decarboxylating) (rxn00594_c), EC 1.14.12.1
   Anthranilate + NADH + O2 + 3 H+ -> Catechol + NAD + CO2 + NH3  (cytosol)
   Genes: mthn:4412656_02480

6. Anthranilate,Nadph:Oxygen Oxidoreductase (1,2-Hydroxylating, Deaminating, Decarboxylating) (rxn00595_c), EC 1.14.12.1
   NADPH + O2 + 3 H+ + Anthranilate -> NADP + CO2 + NH3 + Catechol  (cytosol)
   Genes: mthn:4412656_02480

7. benzamide hydro-lyase (rxn03875_c), EC 4.2.1.84
   Cyanobenzene + H2O <-> Benzamide  (cytosol)
   Genes: shy:SHJG_0832 or halu:HUG12_07665

8. Acylamide aminohydrolase (rxn03869_c), EC 3.5.1.4
   Benzamide + H2O -> NH3 + Benzoate  (cytosol)
   Genes: mmal:CKJ54_16920 or vei:Veis_0353 or mmal:CKJ54_08765 or mmal:CKJ54_02850 or mmal:CKJ54_06380 or lagg:B0E33_10030

9. nitrosobenzene:NADP+ oxidoreductase (rxn31962_c), EC 1.7.1.-
   Nitrobenzol + NADPH + H+ <-> Nitrosobenzene + H2O + NADP  (cytosol)
   Genes: ag:AAK26512

10. hydroxylaminobenzene:NADP+ oxidoreductase (rxn32220_c), EC 1.7.1.-
   NADPH + H+ + Nitrosobenzene <-> N-Hydroxyarylamine + NADP  (cytosol)
   Genes: ag:AAK26512

11. rxn07627 (rxn07627_c), EC 1.14.13.-
   Thiobenzamide + NADPH + O2 + H+ <-> Thiobenzamide S-oxide + H2O + NADP  (cytosol)
   Genes: mva:Mvan_5683 or mmal:CKJ54_00830

12. rxn07628 (rxn07628_c), EC 1.14.13.-
   Thiobenzamide S-oxide + NADPH + O2 + H+ <-> Thiobenzamide S,S-dioxide + H2O + NADP  (cytosol)
   Genes: mva:Mvan_5683 or mmal:CKJ54_00830